Organism: Kroppenstedtia eburnea. Proteins placed by automatic annotation (unreviewed entries).

Sub-pathway: cob(II)yrinate a,c-diamide from sirohydrochlorin (anaerobic route)
Step 10 of 10: cobyrinate a,c-diamide synthase (glutamine-hydrolyzing) (EC 6.3.5.11). Genes: cbiA (SAMN05421790_106137, A0A1N7MJ72)
  cob(II)yrinate + 2 L-glutamine + 2 ATP + 2 H2O = cob(II)yrinate a,c diamide + 2 L-glutamate + 2 ADP + 2 phosphate + 2 H(+) [RHEA:26289]

Sub-pathway: adenosylcobalamin from cob(II)yrinate a,c-diamide
Step 2 of 7: corrinoid adenosyltransferase (EC 2.5.1.17). Genes: SAMN05421790_10962 (A0A1N7NKN2)
  2 cob(II)yrinate a,c diamide + reduced [electron-transfer flavoprotein] + 2 ATP = 2 adenosylcob(III)yrinate a,c-diamide + 2 triphosphate + oxidized [electron-transfer flavoprotein] + 3 H(+) [RHEA:11528]
  2 cob(II)alamin + reduced [electron-transfer flavoprotein] + 2 ATP = 2 adenosylcob(III)alamin + 2 triphosphate + oxidized [electron-transfer flavoprotein] + 3 H(+) [RHEA:28671]
Step 5 of 7: adenosylcobinamide-phosphate guanylyltransferase (EC 2.7.7.62); adenosylcobinamide kinase (EC 2.7.1.156). Genes: SAMN05421790_11075 (A0A1N7NVP6)
  adenosylcob(III)inamide phosphate + GTP + H(+) = adenosylcob(III)inamide-GDP + diphosphate [RHEA:22712]
  adenosylcob(III)inamide + ATP = adenosylcob(III)inamide phosphate + ADP + H(+) [RHEA:15769]
  adenosylcob(III)inamide + GTP = adenosylcob(III)inamide phosphate + GDP + H(+) [RHEA:15765]
Step 7 of 7: adenosylcobinamide-GDP ribazoletransferase (EC 2.7.8.26). Genes: cobS (SAMN05421790_11076, A0A1N7NW37)
  alpha-ribazole 5'-phosphate + adenosylcob(III)inamide-GDP = adenosylcob(III)alamin 5'-phosphate + GMP + H(+) [RHEA:23560]
  alpha-ribazole + adenosylcob(III)inamide-GDP = adenosylcob(III)alamin + GMP + H(+) [RHEA:16049]

Not placed at a step:
Member: threonine-phosphate decarboxylase (EC 4.1.1.81). Genes: SAMN05421790_11074 (A0A1N7NVQ1)
  O-phospho-L-threonine + H(+) = (R)-1-aminopropan-2-yl phosphate + CO2 [RHEA:11492]
Other members. Genes: cobQ (SAMN05421790_106138, A0A1N7MJT6), cobD (SAMN05421790_11079, A0A1N7NVX7)

Pathway: adenosylcobalamin biosynthesis (cofactor biosynthesis) in Kroppenstedtia eburnea.
